Response to Aluminum stress

Organism: Ficus carica
Source: Plant Reactome R-FCR-9639136; GO: response to aluminum ion (GO:0010044)

Inferred computationally, by protein orthology, from the curated rice pathway; names of forms and residue numbers follow that pathway's proteins.

Parent pathway: Response to heavy metals

Steps (the source gives no order; links and order are inferred where one step's product is used by another):

Step 1. Influx of Al3+
Inputs: Al3+ [extracellular region]
Outputs: Al3+ [cytosol]
Catalyst: FCD_00010301 [plasma membrane], aluminum ion transmembrane transporter activity
Where:
  Al3+ = aluminium(3+)
Next: step 2

Step 2. Sequesteration of Al
Inputs: Al3+ [cytosol]
Outputs: Al3+ [plant-type vacuole lumen]
Catalyst: Homologues of ALS1 [plant-type vacuole membrane], ABC-type transporter activity
Where:
  Homologues of ALS1 = any of FCD_00035679, FCD_00032871

Step 3. Efflux of UDP-Glucose
Inputs: UDP-Glc [cytosol]
Outputs: UDP-Glc [extracellular region]
Catalyst: STAR1:STAR2 [plasma membrane], UDP-glucose transmembrane transporter activity
Where:
  UDP-Glc = UDP-alpha-D-glucose(2-)
  STAR1:STAR2 = complex of Homologues of STAR1, FCD_00005144
  Homologues of STAR1 = any of FCD_00031702, FCD_00023543, FCD_00023535, FCD_00031709

Step 4. Influx of Mg++
Inputs: Mg2+ [extracellular region]
Outputs: Mg2+ [cytosol]
Catalyst: FCD_00009447 [plasma membrane], magnesium ion transmembrane transporter activity

Step 5. Efflux of citrate
Inputs: CIT [cytosol]
Outputs: CIT [extracellular region]
Catalyst: Homologues of FRDL2 [plasma membrane], citrate transmembrane transporter activity
Where:
  CIT = citrate(3-)
  Homologues of FRDL2 = any of FCD_00017612, FCD_00025411, FCD_00021050, FCD_00022781

Genes (13): FCD_00005144, FCD_00009447, FCD_00010301, FCD_00017612, FCD_00021050, FCD_00022781, FCD_00023535, FCD_00023543, FCD_00025411, FCD_00031702, FCD_00031709, FCD_00032871, FCD_00035679